Organism: Spirosoma agri. Proteins placed by automatic annotation (unreviewed entries).

Member: beta-ketoacyl-[acyl-carrier-protein] synthase III (EC 2.3.1.180). Genes: fabH (GK091_05055, A0A6M0IFW6), GK091_10815 (A0A6M0II52), fabH (GK091_17625, A0A6M0ILN8)
  malonyl-[ACP] + acetyl-CoA + H(+) = 3-oxobutanoyl-[ACP] + CO2 + CoA [RHEA:12080]
Member: 3-oxoacyl-[acyl-carrier-protein] reductase (EC 1.1.1.100). Genes: fabG (GK091_10040, A0A6M0IG02)
  a (3R)-hydroxyacyl-[ACP] + NADP(+) = a 3-oxoacyl-[ACP] + NADPH + H(+) [RHEA:17397]
Member: beta-ketoacyl-[acyl-carrier-protein] synthase I (EC 2.3.1.41); beta-ketoacyl-[acyl-carrier-protein] synthase II (EC 2.3.1.179). Genes: fabF (GK091_00600, A0A6M0IDG0), fabF (GK091_23580, A0A6M0IR82)
  a fatty acyl-[ACP] + malonyl-[ACP] + H(+) = a 3-oxoacyl-[ACP] + holo-[ACP] + CO2 [RHEA:22836]
  (9Z)-hexadecenoyl-[ACP] + malonyl-[ACP] + H(+) = 3-oxo-(11Z)-octadecenoyl-[ACP] + holo-[ACP] + CO2 [RHEA:55040]
Other members. Genes: acpP (GK091_00605, A0A6M0ICK1), accB (GK091_17615, A0A6M0IK81), acpP (GK091_18835, A0A6M0IKY9)

Pathway: fatty acid biosynthesis (lipid metabolism) in Spirosoma agri.
